A KEGG organism pathway
Organism: Pseudochaenichthys georgianus (South Georgia icefish) (Eukaryotes > Animals > Fishes > other Teleostei)
Projected from a reference pathway through KEGG orthologs, so not all of it need apply to this organism.

[Reactions]
- Phenylpyruvate <=> L-Phenylalanine. L-Phenylalanine + 2-Oxoglutarate <=> Phenylpyruvate + L-Glutamate (R00694, EC 2.6.1.1, 2.6.1.5). Catalysed by tyrosine aminotransferase: tat (117448966); aspartate aminotransferase, cytoplasmic: 117451066, got1l1 (117452988), got1 (117459315); aspartate aminotransferase, mitochondrial: 117468263.
- 3-(4-Hydroxyphenyl)pyruvate <=> L-Tyrosine. L-Tyrosine + 2-Oxoglutarate <=> 3-(4-Hydroxyphenyl)pyruvate + L-Glutamate (R00734, EC 2.6.1.1, 2.6.1.5). Catalysed by tyrosine aminotransferase: tat; aspartate aminotransferase, cytoplasmic: 117451066, got1l1, got1; aspartate aminotransferase, mitochondrial: 117468263.
- L-Phenylalanine => Phenylpyruvate. L-Phenylalanine + H2O + Oxygen <=> Phenylpyruvate + Ammonia + Hydrogen peroxide (R00689, EC 1.4.3.2). Catalysed by L-amino-acid oxidase: 117457196, 117457681, 117457780, 117463406, 117463574, 117463579, 117463583.
- L-Phenylalanine => L-Tyrosine. Tetrahydrobiopterin + L-Phenylalanine + Oxygen <=> Dihydrobiopterin + L-Tyrosine + H2O (R01795, EC 1.14.16.1). Catalysed by phenylalanine-4-hydroxylase: pah (117439161).
- L-Tyrosine => 3-(4-Hydroxyphenyl)pyruvate. L-Tyrosine + H2O + Oxygen <=> 3-(4-Hydroxyphenyl)pyruvate + Ammonia + Hydrogen peroxide (R00729, EC 1.4.3.2). Catalysed by L-amino-acid oxidase: 117457196, 117457681, 117457780, 117463406, 117463574, 117463579, 117463583.

Name of this pathway: Phenylalanine, tyrosine and tryptophan biosynthesis - Pseudochaenichthys georgianus (South Georgia icefish)
KEGG pathway pgeo00400
Class: Metabolism > Amino acid metabolism
